rRNA processing

Organism: Xenopus tropicalis
Source: Reactome R-XTR-72312; GO: rRNA processing (GO:0006364)

Inferred computationally, by protein orthology, from the curated human pathway; names of forms and residue numbers follow that pathway's proteins.

PMID: 21956940, 19917616, 25590339, 24490730, 20174677, 25346433, 15193314, 11862453

Parent pathway: Metabolism of RNA
Child pathways:
- rRNA processing in the nucleus and cytosol

Members (sub-pathways included) (108): bms1, bop1, c1d, dcaf13, ddx52, dis3, ebna1bp2, emg1, eri1, exosc1, exosc10, exosc2, exosc3, exosc4, exosc5, exosc6, exosc7, exosc8, exosc9, fbl, fcf1, gnl3, imp3, imp4, isg20l2, krr1, las1l, mphosph10, mphosph6, mtrex, noc4l, nol6, nol9, nop14, nop56, nop58, pdcd11, pelp1, pes1, pwp2, rcl1, rpl10, rpl10a, rpl11, rpl12, rpl13, rpl13a, rpl14, rpl15, rpl17, rpl18, rpl18a, rpl19, rpl21, rpl22, rpl22l1, rpl23, rpl23a, rpl24, rpl26l1, rpl27, rpl28, rpl29, rpl3, rpl30, rpl31, rpl32, rpl34, rpl35a, rpl36, rpl36a, rpl37, rpl38, rpl3l, rpl4, rpl6, rpl7, rpl7a, rpl8, rplp0, rplp1, rplp2, rps14, rps2, rps27a, rps6, rps7, rrp7a, rrp9, senp3, tbl3, tex10, utp11, utp14a, utp15, utp18, utp20, utp25, utp3, utp4, utp6, wdr12, wdr18, wdr3, wdr36, wdr43, wdr46, wdr75